# Mineral absorption - Mus caroli (Ryukyu mouse)
KEGG pathway mcal04978
Organism: Mus caroli (Ryukyu mouse) (Eukaryotes > Animals > Mammals > Rodents)
Projected from a reference pathway through KEGG orthologs, so not all of it need apply to this organism.
Class: Organismal Systems > Digestive system

[Interactions and regulation (reference wiring, genes placed by orthology)]
  Calcitriol binds Vdr.
  Vdr induces expression of Slc34a3/Slc34a2/Slc34a1, Trpv6, S100g, Atp2b3 group (Atp2b3, Atp2b2, Atp2b4, Atp2b1) and Slc8a2/Slc8a3/Slc8a1.
  Calcium cation binds S100g.
  S100g dissociates from Calcium cation.
  Slc40a1 binds Heph/Hephl1.
  Fe3+ binds 110301200 [TF]/110301231 [TF].
  Copper binds Atox1.

[Genes]
  Hmox1 (110300233): heme oxygenase 1 [K00510; EC 1.14.14.18]
  Fth1 (110285677): ferritin heavy chain [K00522; EC 1.16.3.1]
  Fthl18 (110287058): ferritin, heavy polypeptide-like 18 [K00522; EC 1.16.3.1]
  110287929: ferritin heavy polypeptide-like 17 [K00522; EC 1.16.3.1]
  Fxyd2 (110302161): sodium/potassium-transporting ATPase subunit gamma isoform X1 [K01538]
  Atp1a1 (110290752): sodium/potassium-transporting ATPase subunit alpha-1 [K01539; EC 7.2.2.13]
  110291780: sodium/potassium-transporting ATPase subunit alpha-4 [K01539; EC 7.2.2.13]
  110296540: sodium/potassium-transporting ATPase subunit alpha-2 [K01539; EC 7.2.2.13]
  Atp1a3 (110297290): sodium/potassium-transporting ATPase subunit alpha-3 isoform X1 [K01539; EC 7.2.2.13]
  Atp1b4 (110287115): protein ATP1B4 [K01540]
  Atp1b1 (110290643): sodium/potassium-transporting ATPase subunit beta-1 [K01540]
  Atp1b3 (110301197): sodium/potassium-transporting ATPase subunit beta-3 [K01540]
  Atp1b2 (110304973): sodium/potassium-transporting ATPase subunit beta-2 [K01540]
  Trpv6 (110296352): transient receptor potential cation channel subfamily V member 6 [K04975]
  Trpm6 (110285256): transient receptor potential cation channel subfamily M member 6 [K04981; EC 2.7.11.1]
  Trpm7 (110289320): transient receptor potential cation channel subfamily M member 7 isoform X1 [K04982; EC 2.7.11.1]
  Clcn2 (110311141): chloride channel 2 [K05011]
  Slc6a19 (110308202): sodium-dependent neutral amino acid transporter B(0)AT1 [K05334]
  Slc8a2 (110297788): sodium/calcium exchanger 2 isoform X1 [K05849]
  Slc8a3 (110306723): sodium/calcium exchanger 3 isoform X1 [K05849]
  Slc8a1 (110312337): sodium/calcium exchanger 1 isoform X1 [K05849]
  Atp2b3 (110286561): plasma membrane calcium-transporting ATPase 3 isoform X3 [K05850; EC 7.2.2.10]
  Atp2b2 (110295976): plasma membrane calcium-transporting ATPase 2 isoform X1 [K05850; EC 7.2.2.10]
  Atp2b4 (110299202): plasma membrane calcium-transporting ATPase 4 isoform X1 [K05850; EC 7.2.2.10]
  Atp2b1 (110302903): plasma membrane calcium-transporting ATPase 1 isoform X1 [K05850; EC 7.2.2.10]
  Atox1 (110305700): copper chaperone [K07213]
  Cybrd1 (110290000): plasma membrane ascorbate-dependent reductase [K08370; EC 7.2.1.3]
  Vdr (110310549): vitamin D3 receptor [K08539]
  Slc9a3 (110308357): sodium/hydrogen exchanger 3 isoform X3 [K12040]
  Ftl (110297506): ferritin light chain [K13625]
  115030642: ferritin light chain 1-like [K13625]
  Slc26a3 (110307223): solute carrier family 26 (chloride anion exchanger), member 3 [K14078]
  Slc5a1 (110294101): sodium/glucose cotransporter 1 [K14158]
  110303309: sodium/glucose cotransporter 1-like [K14158]
  Slc46a1 (110304950): MFS transporter, PCFT/HCP family, solute carrier family 46 (folate transporter), member 1 [K14613]
  Slc34a3 (110289670): sodium-dependent phosphate transport protein 2C isoform X1 [K14683]
  Slc34a2 (110295187): sodium-dependent phosphate transport protein 2B [K14683]
  Slc34a1 (110308016): sodium-dependent phosphate transport protein 2A [K14683]
  Slc40a1 (110290211): solute carrier family 40 (iron-regulated transporter), member 1 [K14685]
  Slc31a1 (110292251): solute carrier family 31 (copper transporter), member 1 [K14686]
  Slc30a1 (110298424): solute carrier family 30 (zinc transporter), member 1 [K14688]
  Slc26a6 (110301329): solute carrier family 26 (sulfate anion transporter), member 6 [K14704]
  Slc26a9 (110299628): solute carrier family 26 (sulfate anion transporter), member 9 [K14706]
  Slc39a4 (110310348): solute carrier family 39 (zinc transporter), member 4 [K14710]
  S100g (110286200): protein S100-G [K14734]
  Heph (110286773): hephaestin [K14735; EC 1.16.3.1]
  Hephl1 (110302237): hephaestin-like protein 1 [K14735; EC 1.16.3.1]
  110301200: inhibitor of carbonic anhydrase [K14736]
  110301231: serotransferrin isoform X1 [K14736]
  Steap1 (110295058): metalloreductase STEAP1 isoform X1 [K14737; EC 1.16.1.-]
  Steap2 (110294361): metalloreductase STEAP2 isoform X1 [K14738; EC 1.16.1.-]
  Atp7a (110286766): P-type Cu+ transporter [K17686; EC 7.2.2.8]
  Atp7b (110300146): P-type Cu+ transporter [K17686; EC 7.2.2.8]
  Slc11a2 (110310195): natural resistance-associated macrophage protein 2 [K21398]
  Hmox2 (110311757): heme oxygenase 2 [K21418; EC 1.14.14.18]
